# Phosphotransferase system (PTS) - Allostella sp. ATCC 35155
KEGG pathway stel02060
Organism: Allostella sp. ATCC 35155 (Prokaryotes > Bacteria > Alphaproteobacteria > Allostella)
Derived from the reference map by orthology, which does not show that the pathway is active here.
Class: Environmental Information Processing > Membrane transport

## Interactions and regulation (reference wiring, genes placed by orthology)
* STAQ_05450 [ptsI] activates STAQ_05440 [ptsH] by phosphorylation.
* STAQ_05440 [ptsH] activates STAQ_05430 [manXa] by phosphorylation.
* STAQ_05430 [manXa] is linked to D-Mannose 6-phosphate (relation type not given).
* D-Mannose is linked to STAQ_05430 [manXa] (relation type not given).
* Nitrogen is linked to STAQ_00660 [ptsN] (relation type not given).

## Genes
* STAQ_05450: phosphoenolpyruvate-protein phosphotransferase [K08483; EC 2.7.3.9]
* STAQ_05440: HPr kinase [K02784]
* STAQ_05430: PTS fructose transporter subunit IIA [K02793; EC 2.7.1.191]
* STAQ_13120: phosphoenolpyruvate--protein phosphotransferase [K08484; EC 2.7.3.9]
* STAQ_00660: PTS IIA-like nitrogen-regulatory protein PtsN [K02806; EC 2.7.1.-]
